Organism: Truepera radiovictrix DSM 17093. Proteins placed by automatic annotation (unreviewed entries).

Sub-pathway: chorismate from D-erythrose 4-phosphate and phosphoenolpyruvate
Step 1 of 7: 3-deoxy-7-phosphoheptulonate synthase (EC 2.5.1.54). Genes: Trad_0809 (D7CU45)
  D-erythrose 4-phosphate + phosphoenolpyruvate + H2O = 7-phospho-2-dehydro-3-deoxy-D-arabino-heptonate + phosphate [RHEA:14717]
Step 2 of 7: 3-dehydroquinate synthase (EC 4.2.3.4). Genes: aroB (Trad_1327, D7CWQ0)
  7-phospho-2-dehydro-3-deoxy-D-arabino-heptonate = 3-dehydroquinate + phosphate [RHEA:21968]
Step 3 of 7: 3-dehydroquinate dehydratase (EC 4.2.1.10). Genes: aroQ (Trad_1326, D7CWP9)
  3-dehydroquinate = 3-dehydroshikimate + H2O [RHEA:21096]
Step 4 of 7: shikimate dehydrogenase (NADP(+)) (EC 1.1.1.25). Genes: aroE (Trad_0509, D7CSB4)
  shikimate + NADP(+) = 3-dehydroshikimate + NADPH + H(+) [RHEA:17737]
Step 5 of 7: shikimate kinase (EC 2.7.1.71). Genes: aroK (Trad_1328, D7CWQ1)
  shikimate + ATP = 3-phosphoshikimate + ADP + H(+) [RHEA:13121]
Step 6 of 7: 3-phosphoshikimate 1-carboxyvinyltransferase (EC 2.5.1.19). Genes: aroA (Trad_0783, D7CU19)
  3-phosphoshikimate + phosphoenolpyruvate = 5-O-(1-carboxyvinyl)-3-phosphoshikimate + phosphate [RHEA:21256]
Step 7 of 7: chorismate synthase (EC 4.2.3.5). Genes: aroC (Trad_1329, D7CWQ2)
  5-O-(1-carboxyvinyl)-3-phosphoshikimate = chorismate + phosphate [RHEA:21020]

Pathway: chorismate biosynthesis (metabolic intermediate biosynthesis) in Truepera radiovictrix DSM 17093.
